L-asparagine biosynthesis in Cyclobacterium amurskyense

Class: Amino-acid biosynthesis. Proteins placed by automatic annotation (unreviewed entries).

Sub-pathway: L-asparagine from L-aspartate (ammonia route)
Step 1 of 1: aspartate--ammonia ligase (EC 6.3.1.1). Genes: asnA (CA2015_2795, A0A0H4PGM1)
  L-aspartate + NH4(+) + ATP = L-asparagine + AMP + diphosphate + H(+) [RHEA:11372]
